Ether lipid biosynthesis in Eolophus roseicapilla

Class: Glycerolipid metabolism. Proteins placed by automatic annotation (unreviewed entries).

Member: alkylglycerone-phosphate synthase (EC 2.5.1.26). Genes: Agps_2 (EOLROS_R08175, A0A851Y146), Agps_1 (EOLROS_R08174, A0A851Y7F8), Agps_0 (EOLROS_R08173, A0A851YC77)
  a long chain fatty alcohol + a 1-acylglycerone 3-phosphate = a 1-O-alkylglycerone 3-phosphate + a long-chain fatty acid + H(+) [RHEA:36171]
